(R)-pantothenate biosynthesis in Kutzneria kofuensis

Class: Cofactor biosynthesis. Proteins placed by automatic annotation (unreviewed entries).

Sub-pathway: (R)-pantoate from 3-methyl-2-oxobutanoate
Step 1 of 2: 3-methyl-2-oxobutanoate hydroxymethyltransferase (EC 2.1.2.11). Genes: panB (BJ998_002735, A0A7W9KF94)
  (6R)-5,10-methylene-5,6,7,8-tetrahydrofolate + 3-methyl-2-oxobutanoate + H2O = 2-dehydropantoate + (6S)-5,6,7,8-tetrahydrofolate [RHEA:11824]
Step 2 of 2: 2-dehydropantoate 2-reductase (EC 1.1.1.169). Genes: BJ998_006040 (A0A7W9KN22), BJ998_006176 (A0A7W9NJI1)
  (R)-pantoate + NADP(+) = 2-dehydropantoate + NADPH + H(+) [RHEA:16233]

Sub-pathway: beta-alanine from L-aspartate
Step 1 of 1: aspartate 1-decarboxylase (EC 4.1.1.11). Genes: panD (BJ998_000215, A0A7W9KAG8), panD (BJ998_003482, A0A7W9KGQ6)
  L-aspartate + H(+) = beta-alanine + CO2 [RHEA:19497]

Sub-pathway: (R)-pantothenate from (R)-pantoate and beta-alanine
Step 1 of 1: pantoate--beta-alanine ligase (AMP-forming) (EC 6.3.2.1). Genes: panC (BJ998_003483, A0A7W9KH09)
  (R)-pantoate + beta-alanine + ATP = (R)-pantothenate + AMP + diphosphate + H(+) [RHEA:10912]
